One subsystem of ecModel (Yeast-Species-GEMs, ec_Komagataella_pastoris_GEM), a genome-scale metabolic model of Komagataella pastoris (genes given as their S. cerevisiae orthologs): 3 reactions and 2 genes.

1. squalene epoxidase (NAD) (No1)
   H+ [endoplasmic reticulum] + NADH [endoplasmic reticulum] + oxygen [endoplasmic reticulum] + squalene [endoplasmic reticulum] + 0.003655 prot_P32476 [cytoplasm] -> (S)-2,3-epoxysqualene [endoplasmic reticulum] + H2O [endoplasmic reticulum] + NAD [endoplasmic reticulum]
   Genes: ERG1

2. squalene epoxidase (NADP) (No1)
   H+ [endoplasmic reticulum] + NADPH [endoplasmic reticulum] + oxygen [endoplasmic reticulum] + squalene [endoplasmic reticulum] + 0.003655 prot_P32476 [cytoplasm] -> (S)-2,3-epoxysqualene [endoplasmic reticulum] + H2O [endoplasmic reticulum] + NADP(+) [endoplasmic reticulum]
   Genes: ERG1

3. squalene synthase (No1)
   2 farnesyl diphosphate + H+ + NADPH + 0.00016835 prot_P29704 -> 2 diphosphate + NADP(+) + squalene  (cytoplasm)
   Genes: ERG9

Subsystem: Sesquiterpenoid and triterpenoid biosynthesis